Regulon: LOC101495938 targets
Species: Cicer arietinum
Database: PlantRegMap
Product: protein REVEILLE 3
Method: promoter motif matches that lie in conserved elements or pass the FunTFBS conservation filter

Targets with a functional binding site (FunTFBS) (11):
LOC101492040, LOC101490833, LOC101511635, LOC101515043, LOC101501801, LOC101514284, LOC101506252, LOC101510446, LOC101491262, LOC101505990, LOC101514346

Targets with a motif in a conserved element (13):
LOC101489746, LOC101495399, LOC101498251, LOC101498314, LOC101498412, LOC101504355, LOC101505834, LOC101509142, LOC101509468, LOC101509731, LOC101510281, LOC101515678, LOC105852155
